Organism: Nocardia cyriacigeorgica GUH-2. Proteins placed by automatic annotation (unreviewed entries).

Sub-pathway: FMN from riboflavin (ATP route)
Step 1 of 1: riboflavin kinase (EC 2.7.1.26); FAD synthase (EC 2.7.7.2). Genes: ribF (NOCYR_3759, H6R408)
  riboflavin + ATP = FMN + ADP + H(+) [RHEA:14357]
  FMN + ATP + H(+) = FAD + diphosphate [RHEA:17237]

Pathway: FMN biosynthesis (cofactor biosynthesis) in Nocardia cyriacigeorgica GUH-2.
